# Polyketide sugar unit biosynthesis - Roseivirga spongicola
KEGG pathway rsr00523
Organism: Roseivirga spongicola (Prokaryotes > Bacteria > Bacteroidota > Roseivirga)
Projected from a reference pathway through KEGG orthologs, so not all of it need apply to this organism.
Class: Metabolism > Metabolism of terpenoids and polyketides

[dTDP-L-Rha biosynthesis, Glc-1P => dTDP-L-Rha (module M00793, complete in this genome)]
1. D-Glucose 1-phosphate => dTDP-glucose. dTTP + D-Glucose 1-phosphate <=> Diphosphate + dTDP-glucose (R02328, EC 2.7.7.24). Catalysed by glucose-1-phosphate thymidylyltransferase: rfbA (T7867_07105).
2. dTDP-glucose => dTDP-4-oxo-6-deoxy-D-glucose. dTDP-glucose <=> dTDP-4-oxo-6-deoxy-D-glucose + H2O (R06513, EC 4.2.1.46). Catalysed by dTDP-glucose 4,6-dehydratase: rfbB (T7867_07110), T7867_07530.
3. dTDP-4-oxo-6-deoxy-D-glucose <=> dTDP-4-dehydro-beta-L-rhamnose (R06514, EC 5.1.3.13). Catalysed by dTDP-4-dehydrorhamnose 3,5-epimerase: rfbC (T7867_07675).
4. dTDP-4-dehydro-beta-L-rhamnose => dTDP-L-rhamnose. dTDP-L-rhamnose + NADP+ <=> dTDP-4-dehydro-beta-L-rhamnose + NADPH + H+ (R02777, EC 1.1.1.133). Catalysed by dTDP-4-dehydrorhamnose reductase: T7867_04975.

[Modules complete in this genome]
  dTDP-L-Rha biosynthesis, Glc-1P => dTDP-L-Rha (M00793)
